Gut microbiome atlas model msp_0891: Drug metabolism - cytochrome P450
Organism: unclassified Ruminococcaceae (metagenomic species pangenome msp_0891)
3 reactions.
The model file names no subsystems; reactions are grouped by the subsystem or pathway that their identifiers have in BiGG, VMH, KEGG or MetaCyc, so a group may be only a fragment of its pathway.

reaction | equation | compartment | EC | gene rule | PMID
rxn11875: didemethylcitalopram:oxygen | H2O + O2 + Didemethylcitalopram -> NH3 + H2O2 + Citalopram aldehyde | cytosol | 1.4.3.4 | - | -
rxn12038: Citalopram:oxygen oxidoreductase(deaminating)(flavin-containing) | H2O + O2 + Citalopram -> H2O2 + (CH3)2NH + Citalopram aldehyde | cytosol | 1.4.3.4 | - | -
rxn12039: Demethylcitalopram:oxygen | H2O + O2 + Demethylcitalopram -> H2O2 + Methanamine + Citalopram aldehyde | cytosol | 1.4.3.4 | - | -